Organism: Prauserella muralis. Proteins placed by automatic annotation (unreviewed entries).

Sub-pathway: D-glyceraldehyde 3-phosphate and beta-D-fructose 6-phosphate from D-ribose 5-phosphate and D-xylulose 5-phosphate (non-oxidative stage)
Step 2 of 3: transaldolase (EC 2.2.1.2). Genes: tal (BAY60_30495, A0A2V4AIY4)
  D-sedoheptulose 7-phosphate + D-glyceraldehyde 3-phosphate = D-erythrose 4-phosphate + beta-D-fructose 6-phosphate [RHEA:17053]

Sub-pathway: D-ribulose 5-phosphate from D-glucose 6-phosphate (oxidative stage)
Step 1 of 3: glucose-6-phosphate dehydrogenase (NADP(+)) (EC 1.1.1.49); glucose-6-phosphate dehydrogenase [NAD(P)(+)] (EC 1.1.1.363). Genes: zwf (BAY60_30505, A0A2V4AGU9)
  D-glucose 6-phosphate + NADP(+) = 6-phospho-D-glucono-1,5-lactone + NADPH + H(+) [RHEA:15841]
Step 2 of 3: 6-phosphogluconolactonase (EC 3.1.1.31). Genes: pgl (BAY60_30515, A0A2V4AHU8)
  6-phospho-D-glucono-1,5-lactone + H2O = 6-phospho-D-gluconate + H(+) [RHEA:12556]
Step 3 of 3: phosphogluconate dehydrogenase (NADP(+)-dependent, decarboxylating) (EC 1.1.1.44). Genes: BAY60_02365 (A0A2V4B7Q0)
  6-phospho-D-gluconate + NADP(+) = D-ribulose 5-phosphate + CO2 + NADPH [RHEA:10116]

Pathway: pentose phosphate pathway (carbohydrate degradation) in Prauserella muralis.
